Phosphatidylethanolamine biosynthesis in Billgrantia pellis

Class: Phospholipid metabolism. Proteins placed by automatic annotation (unreviewed entries).

Sub-pathway: phosphatidylethanolamine from CDP-diacylglycerol
Step 2 of 2: phosphatidylserine decarboxylase (EC 4.1.1.65). Genes: psd (F0A17_06390, A0A7V7G073)
  a 1,2-diacyl-sn-glycero-3-phospho-L-serine + H(+) = a 1,2-diacyl-sn-glycero-3-phosphoethanolamine + CO2 [RHEA:20828]
